A KEGG organism pathway
Organism: Acinetobacter larvae (Prokaryotes > Bacteria > other Gammaproteobacteria > Acinetobacter)
The steps and any description are KEGG's general ones. This genome's genes are matched to them by orthology.

[Reactions]
* O-1-Alk-1-enyl-2-acyl-sn-glycero-3-phosphoethanolamine => 1-(1-Alkenyl)-sn-glycero-3-phosphoethanolamine. O-1-Alk-1-enyl-2-acyl-sn-glycero-3-phosphoethanolamine + H2O <=> 1-(1-Alkenyl)-sn-glycero-3-phosphoethanolamine + Carboxylate (R07379, EC 3.1.1.4). Catalysed by phospholipase A1/A2: BFG52_10485.
* 1-Radyl-2-acyl-sn-glycero-3-phosphocholine => 1-Organyl-2-lyso-sn-glycero-3-phosphocholine. 1-Radyl-2-acyl-sn-glycero-3-phosphocholine + H2O <=> 1-Organyl-2-lyso-sn-glycero-3-phosphocholine + Carboxylate (R07387, EC 3.1.1.4). Catalysed by phospholipase A1/A2: BFG52_10485.

The pathway described above: Ether lipid metabolism - Acinetobacter larvae
KEGG pathway ala00565
Class: Metabolism > Lipid metabolism
